One subsystem of AGORA2 Timonella senegalensis JC301, a genome-scale metabolic model of Timonella senegalensis JC301, version 2.01: 10 reactions and 11 genes.

reaction | equation | compartment | EC | gene rule | PMID
3-deoxy-D-arabino-heptulosonate 7-phosphate synthetase | D-Erythrose 4-phosphate + H2O + Phosphoenolpyruvate → 2-Dehydro-3-deoxy-D-arabino-heptonate 7-phosphate + phosphate | cytosol | 4.1.2.15 | unknown gene and HGSM_RS01305 and HGSM_RS06045 | -
3-dehydroquinate synthase | 2-Dehydro-3-deoxy-D-arabino-heptonate 7-phosphate → 3-Dehydroquinate + phosphate | cytosol | 4.2.3.4 | HGSM_RS07435 | -
3-dehydroquinate dehydratase, irreversible | 3-Dehydroquinate → 3-Dehydroshikimate + H2O | cytosol | 4.2.1.10 | HGSM_RS07430 | -
shikimate dehydrogenase | 3-Dehydroshikimate + H+ + NADPH ⇌ NADP+ + Shikimate | cytosol | 1.1.1.25 | HGSM_RS07510 | -
shikimate kinase | ATP + Shikimate → ADP + H+ + Shikimate 5-phosphate | cytosol | 2.7.1.71 | HGSM_RS07440 | -
3-phosphoshikimate 1-carboxyvinyltransferase | Phosphoenolpyruvate + Shikimate 5-phosphate ⇌ 5-O-(1-Carboxyvinyl)-3-phosphoshikimate + phosphate | cytosol | 2.5.1.19 | HGSM_RS12405 | -
chorismate synthase | 5-O-(1-Carboxyvinyl)-3-phosphoshikimate → chorismate + phosphate | cytosol | 4.2.3.5 | HGSM_RS07445 | -
L-arogenate:2-oxoglutarate aminotransferase | L-Arogenate + Oxaloacetate ⇌ L-aspartate + Prephenate | cytosol | 2.6.1.57 | HGSM_RS04080 | -
prephenate dehydratase | H+ + Prephenate → CO2 + H2O + keto-phenylpyruvate | cytosol | 4.2.1.51 | HGSM_RS08315 | -
Phenylalanine Transaminase | 2-Oxoglutarate + L-phenylalanine ⇌ L-glutamate + keto-phenylpyruvate | cytosol | 2.6.1.1, 2.6.1.42, 2.6.1.5, 2.6.1.57, 2.6.1.58, 2.6.1.9 | HGSM_RS10450 and HGSM_RS04080 | -

Genes: HGSM_RS07445, HGSM_RS01305, HGSM_RS06045, HGSM_RS07435, HGSM_RS07430, HGSM_RS04080, HGSM_RS10450, HGSM_RS08315, HGSM_RS12405, HGSM_RS07510, HGSM_RS07440

Subsystem: Phenylalanine metabolism